Lipoprotein biosynthesis (diacylglyceryl transfer) in Pelagerythrobacter aerophilus

Class: Protein modification. Proteins placed by automatic annotation (unreviewed entries).

Member: phosphatidylglycerol--prolipoprotein diacylglyceryl transferase (EC 2.5.1.145). Genes: lgt (D2V04_14475, A0A418NE61)
  L-cysteinyl-[prolipoprotein] + a 1,2-diacyl-sn-glycero-3-phospho-(1'-sn-glycerol) = an S-1,2-diacyl-sn-glyceryl-L-cysteinyl-[prolipoprotein] + sn-glycerol 1-phosphate + H(+) [RHEA:56712]
